Organism: Oenococcus kitaharae DSM 17330. Proteins placed by automatic annotation (unreviewed entries).

Sub-pathway: ppGpp from GTP
Step 1 of 2: GTP diphosphokinase (EC 2.7.6.5). Genes: OKIT_1024 (G9WFH0)
  GTP + ATP = guanosine 3'-diphosphate 5'-triphosphate + AMP [RHEA:22088]

Pathway: ppGpp biosynthesis (purine metabolism) in Oenococcus kitaharae DSM 17330.
